Phenylalanine, tyrosine and tryptophan biosynthesis in Virgibacillus ihumii
Subsystem of 2686091.3 (emmamglass/ProbioticsAndWomensHealth), a genome-scale metabolic model of Virgibacillus ihumii. It holds 20 reactions and 27 genes.
The model file names no subsystems; reactions are grouped by the subsystem or pathway that their identifiers have in BiGG, VMH, KEGG or MetaCyc, so a group may be only a fragment of its pathway.
The model names genes by KEGG entries, such as mpri:MP3633_1170. These are probably homologs, not this organism's own genes.

- Pretyrosine + H+ => H2O + CO2 + L-Phenylalanine in the cytosol. L-Arogenate hydro-lyase (decarboxylating) (EC 4.2.1.51, 4.2.1.91), encoded by mpri:MP3633_1170 or lao:AOX59_05995 or ful:C4N20_13790 or ipo:Ilyop_1568 or vbr:A6E01_16510 or bbt:BBta_4123.
- Shikimate + ATP <=> ADP + H+ + 3-phosphoshikimate in the cytosol. ATP:shikimate 3-phosphotransferase (EC 2.7.1.71), encoded by lao:AOX59_05285.
- 3-phosphoshikimate + Phosphoenolpyruvate => 5-O--1-Carboxyvinyl-3-phosphoshikimate + Phosphate in the cytosol. 3-Phosphoshikimate 1-Carboxyvinyltransferase (EC 2.5.1.19), encoded by lao:AOX59_04635 or emg:BBD33_02220.
- 5-O--1-Carboxyvinyl-3-phosphoshikimate => Phosphate + Chorismate in the cytosol. Chorismate Synthase (EC 4.2.3.5), encoded by vne:CFK40_11065 or pto:PTO1520.
- Chorismate => Prephenate in the cytosol. Chorismate Mutase (EC 5.4.99.5), encoded by lao:AOX59_07015.
- Prephenate + NAD => NADH + CO2 + p-hydroxyphenylpyruvate in the cytosol. Prephenate Dehydrogenase (EC 1.3.1.12), encoded by lao:AOX59_04640.
- H+ + Prephenate => H2O + CO2 + Phenylpyruvate in the cytosol. Prephenate Dehydratase (EC 4.2.1.51, 4.2.1.91), encoded by mpri:MP3633_1170 or lao:AOX59_05995 or ful:C4N20_13790 or ipo:Ilyop_1568 or vbr:A6E01_16510 or bbt:BBta_4123.
- Oxaloacetate + Pretyrosine <=> L-Aspartate + Prephenate in the cytosol. L-arogenate:2-oxoglutarate aminotransferase (EC 2.6.1.57, 2.6.1.78), encoded by mdv:C5Q96_00430.
- L-Glutamine + Chorismate => Pyruvate + L-Glutamate + H+ + Anthranilate in the cytosol. ANS (EC 4.1.3.27), encoded by lao:AOX59_11895.
- Anthranilate + PRPP => PPi + H+ + N-5-phosphoribosyl-anthranilate in the cytosol. ANPRT (EC 2.4.2.18), encoded by lao:AOX59_11900.
- N-5-phosphoribosyl-anthranilate <=> 1-(2-carboxyphenylamino)-1-deoxyribulose 5-phosphate in the cytosol. Pra Isomerase (EC 5.3.1.24), encoded by lao:AOX59_11910.
- H+ + 1-(2-carboxyphenylamino)-1-deoxyribulose 5-phosphate => H2O + CO2 + Indoleglycerol phosphate in the cytosol. 1-(2-Carboxyphenylamino)-1-deoxy-D-ribulose-5-phosphate (EC 4.1.1.48), encoded by dey:HYN24_12705 or lao:AOX59_11905.
- Indoleglycerol phosphate <=> Glyceraldehyde3-phosphate + indol in the cytosol. (1S,2R)-1-C-(Indol-3-Yl)Glycerol 3-Phosphate D-Glyceraldehyde-3-Phosphate-Lyase (EC 4.1.2.8, 4.2.1.20), encoded by lao:AOX59_11920 or lao:AOX59_11915.
- L-Serine + indol => L-Tryptophan + H2O in the cytosol. L-Serine hydro-lyase (adding indoleglycerol-phosphate) (EC 4.2.1.122, 4.2.1.20), encoded by lao:AOX59_11920 or lao:AOX59_11915.
- NH3 + Chorismate => H2O + Pyruvate + H+ + Anthranilate in the cytosol. Chorismate Pyruvate-Lyase (Amino-Accepting; Anthranilate-Forming) (EC 4.1.3.27), encoded by lao:AOX59_11895.
- H2O + Phosphoenolpyruvate + D-Erythrose4-phosphate => DAHP + Phosphate in the cytosol. Dahpsyn-Rxn.N (EC 2.5.1.54, 4.1.2.15), encoded by lao:AOX59_07015.
- DAHP => 5-Dehydroquinate + Phosphate in the cytosol. 3-Dehydroquinate-Synthase-Rxn.D (EC 4.2.3.4), encoded by lao:AOX59_04650.
- 5-Dehydroquinate <=> 3-Dehydroshikimate + H2O in the cytosol. 3-DEHYDROQUINATE-DEHYDRATASE-RXN (EC 4.2.1.10), encoded by vne:CFK40_09735 or puv:PUV_21100.
- 3-Dehydroshikimate => Protocatechuate + H2O in the cytosol. 3-Dehydroshikimate hydro-lyase (EC 4.2.1.118), encoded by bamb:BAPNAU_0280.
- NADP + Shikimate <=> NADPH + H+ + 3-Dehydroshikimate in the cytosol. Shikimate 5-Dehydrogenase (EC 1.1.1.25, 1.1.1.282), encoded by puv:PUV_21100 or lao:AOX59_05730 or msu:MS0133.

Genes: lao:AOX59_04640, lao:AOX59_04635, emg:BBD33_02220, lao:AOX59_11920, lao:AOX59_11915, mpri:MP3633_1170, lao:AOX59_05995, ful:C4N20_13790, ipo:Ilyop_1568, vbr:A6E01_16510, bbt:BBta_4123, lao:AOX59_05285, lao:AOX59_07015, mdv:C5Q96_00430, lao:AOX59_04650, lao:AOX59_11895, vne:CFK40_11065, pto:PTO1520, lao:AOX59_11910, vne:CFK40_09735, puv:PUV_21100, bamb:BAPNAU_0280, dey:HYN24_12705, lao:AOX59_11905, lao:AOX59_05730, msu:MS0133, lao:AOX59_11900